Organism: Vaccinium macrocarpon
Source: MapMan bin assignment (PLAZA 5.0)

Genes assigned to this bin (3):
- vmacro06139
- vmacro16899
- vmacro20573

MapMan bin: Chromatin organisation > DNA methylation > cytosine methylation reader activities > methylation reader (MBD10-11)
Identifier: 12.5.4.3
Parent bin: Chromatin organisation > DNA methylation > cytosine methylation reader activities
